Inositol phosphate metabolism in Gabonia massiliensis DSM 100571
Subsystem of AGORA2 Gabonia massiliensis DSM 100571, a genome-scale metabolic model of Gabonia massiliensis DSM 100571, version 2.01. It holds 5 reactions and 9 genes.
Reactions are grouped by the subsystem they have in other AGORA2 strains.

- 1D-myo-inositol 1-phosphate(2-) <=> D-Glucose 6-phosphate in the cytoplasm. Myo-inositol-1-phosphate isomerase (EC 5.5.1.4), encoded by BN2628_RS06975.
- H2O + 1D-myo-inositol 1-phosphate(2-) => myo-inositol + phosphate in the cytoplasm. Myo-Inositol 1-Phosphatase (EC 3.1.3.25), encoded by BN2628_RS12580.
- myo-inositol + NAD+ => 2-Inosose + H+ + NADH in the cytoplasm. inositol 2 dehydrogenase (EC 1.1.1.18), encoded by BN2628_RS00095 or BN2628_RS00090 or BN2628_RS07905 or BN2628_RS07900 or BN2628_RS03575 or BN2628_RS03580 or BN2628_RS09225 or BN2628_RS07900 or BN2628_RS09225 or BN2628_RS03580 or BN2628_RS03575 or BN2628_RS00090 or BN2628_RS07905 or BN2628_RS00095.
- H2O + 1D-myo-inositol 3-phosphate(2-) => myo-inositol + phosphate in the cytoplasm. Myo-Inositol 3-Phosphatase (EC 3.1.3.25), encoded by BN2628_RS12580.
- H2O + 1D-myo-inositol 4-phosphate(2-) => myo-inositol + phosphate in the cytoplasm. Myo-Inositol 4-Phosphatase (EC 3.1.3.25), encoded by BN2628_RS12580.